homoserinebiosynthesis in Solanum lycopersicum
Subsystem of PlantCoreMetabolism v2.0.0 (sshameer/Vallarino_et_al_2021), a genome-scale metabolic model of Solanum lycopersicum. It holds 4 reactions and 6 genes.

1. ASPARTATEKIN-RXN:Aspartate kinase, EC 2.7.2.4
   0.1 H+ + 0.9 ATP + L-ASPARTATE + 0.1 aATP → 0.2 aADP + L-BETA-ASPARTYL-P + 0.8 ADP  (plastid)
   Genes: LOC101258399 or Solyc11g040390_._2 or LOC101258465 or Solyc11g040380_._2

2. ASPARTATE-SEMIALDEHYDE-DEHYDROGENASE-RXN:Aspartate-semialdehyde dehydrogenase, EC 1.2.1.11
   L-BETA-ASPARTYL-P + NADPH + H+ → NADP + L-ASPARTATE-SEMIALDEHYDE + Pi  (plastid)
   Genes: Solyc01g005250_._3

3. HOMOSERDEHYDROG-RXN:Homoserine dehydrogenase, EC 1.1.1.3
   NADPH + L-ASPARTATE-SEMIALDEHYDE + H+ → HOMO-SER + NADP  (plastid)
   Genes: Solyc11g040390_._2 or Solyc11g072010_._2 or LOC101258465 or Solyc11g040380_._2

4. HOMOSERDEHYDROG-RXN:Homoserine dehydrogenase, EC 1.1.1.3
   NADH + H+ + L-ASPARTATE-SEMIALDEHYDE → NAD + HOMO-SER  (plastid)
   Genes: Solyc11g040390_._2 or Solyc11g072010_._2 or LOC101258465 or Solyc11g040380_._2

Genes: LOC101258399, Solyc11g040390_._2, LOC101258465, Solyc11g040380_._2, Solyc11g072010_._2, Solyc01g005250_._3